One subsystem of 16bestgem Undaria pinnatifida, a genome-scale metabolic model of Undaria pinnatifida: 18 reactions and 49 genes.

reaction | equation | compartment | EC | gene rule | PMID
3-oxo-meristoyl-[acyl-carrier protein] reductase | a 3-oxotetradecanoyl-[acp] + NADPH + H+ => a (3R)-3-hydroxytetradecanoyl-[acp] + NADP+ | cytosol | - | (UNPIN1040CG0070) or (UNPIN0030CG0120) or (UNPIN0219CG0160 and UNPIN0161CG0250) or (UNPIN1261CG0040 and UNPIN1397CG0030 and UNPIN2762CG0010 and UNPIN0089CG0380 and UNPIN0089CG0350 and UNPIN1261CG0020 and UNPIN1882CG0020 and UNPIN2762CG0020 and UNPIN1261CG0030) or (UNPIN0161CG0250) or (UNPIN0001CG0840) or (UNPIN0001CG0270) or (UNPIN0219CG0160) or (UNPIN1019CG0010) | -
(3R)-3-Hydroxypalmitoyl-[acyl-carrier-protein] hydro-lyase | a (3R)-3-hydroxytetradecanoyl-[acp] => a (2E)-tetradec-2-enoyl-[acp] + H2O | cytosol | - | predicted_A_nodosum_M_contig69_70_1_vs_LG29;predicted_Ecto_sp6_S_contig16_4422_1_vs_LG29;predicted_P_littoralis_Contig116_20_1_vs_LG29;predicted_F_serratus_M_contig326_10484_1_vs_LG29;predicted_D_dichotoma_M_contig1250_1968_1_vs_LG29;predicted_S_ischiensis_contig25_7880_1_vs_LG29;predicted_SJ10275_vs_LG29;predicted_Ec_06_001380_1_vs_LG29;predicted_gene_593772_vs_LG29;predicted_S_latissima_F_contig394_11017_1_vs_LG29;predicted_E_fasciculatus_M_contig39_11955_1_vs_LG29;predicted_S_promiscuus_M_contig3_9452_1_vs_LG29;predicted_C_linearis_contig114_1592_1_vs_LG29;predicted_E_crouaniorum_2c_M_contig34_10417_1_vs_LG29 | -
trans tetradec-2-enoyl-[acp] reductase | a (2E)-tetradec-2-enoyl-[acp] + NADH + H+ => a myristoyl-[acp] + NAD+ | cytosol | - | (UNPIN0585CG0030) or (UNPIN0297CG0150) or (UNPIN0565CG0060) or (UNPIN0297CG0160) | -
3-oxo-palmitoyl-[acyl-carrier protein] synthase | a myristoyl-[acp] + a malonyl-[acp] + H+ => a 3-oxohexadecanoyl-[acp] + CO2 + a soluble [acyl-carrier protein] | cytosol | - | (UNPIN0213CG0010) or (UNPIN0010CG0380) or (UNPIN0307CG0040) or (UNPIN0213CG0010 and UNPIN0010CG0380) or (UNPIN0010CG0550) | -
3-oxo-palmitoyl-[acyl-carrier protein] reductase | a 3-oxohexadecanoyl-[acp] + NADPH + H+ => a (3R)-3-hydroxyhexadecanoyl-[acp] + NADP+ | cytosol | - | (UNPIN0030CG0120) or (UNPIN0219CG0160) or (UNPIN0161CG0250) or (UNPIN0001CG0840) or (UNPIN0001CG0270) or (UNPIN1040CG0070) | -
(3R)-3-hydroxypalmitoyl-[acyl-carrier protein] hydro-lyase (hexadec-2-enoyl-[acyl-carrier protein]-forming) | a (3R)-3-hydroxyhexadecanoyl-[acp] => H2O + a (2E)-hexadec-2-enoyl-[acp] | cytosol | - | predicted_A_nodosum_M_contig69_70_1_vs_LG29;predicted_Ecto_sp6_S_contig16_4422_1_vs_LG29;predicted_P_littoralis_Contig116_20_1_vs_LG29;predicted_F_serratus_M_contig326_10484_1_vs_LG29;predicted_D_dichotoma_M_contig1250_1968_1_vs_LG29;predicted_S_ischiensis_contig25_7880_1_vs_LG29;predicted_Ec_06_001380_1_vs_LG29;predicted_gene_593772_vs_LG29;predicted_S_latissima_F_contig394_11017_1_vs_LG29;predicted_E_fasciculatus_M_contig39_11955_1_vs_LG29;predicted_S_promiscuus_M_contig3_9452_1_vs_LG29;predicted_C_linearis_contig114_1592_1_vs_LG29;predicted_E_crouaniorum_2c_M_contig34_10417_1_vs_LG29 | -
trans hexadecenoyl-[acp] reductase | a (2E)-hexadec-2-enoyl-[acp] + NADH + H+ => a palmitoyl-[acp] + NAD+ | cytosol | - | (UNPIN0585CG0030) or (UNPIN0297CG0150) or (UNPIN0565CG0060) or (UNPIN0297CG0160) | -
3-oxo-stearoyl-[acyl-carrier protein] synthase | a palmitoyl-[acp] + a malonyl-[acp] + H+ => a 3-oxooctadecanoyl-[acp] + CO2 + a soluble [acyl-carrier protein] | cytosol | - | UNPIN0307CG0040 | -
3-oxo-stearoyl-[acyl-carrier protein] reductase | H+ + a 3-oxooctadecanoyl-[acp] + NADPH => a (3R)-3-hydroxyoctadecanoyl-[acp] + NADP+ | cytosol | - | (UNPIN0001CG0270) or (UNPIN0001CG0840) or (UNPIN0161CG0250) or (UNPIN0219CG0160) or (UNPIN0030CG0120) or (UNPIN1040CG0070) | -
3-hydroxystearoyl-[acyl-carrier protein] dehydratase | a (3R)-3-hydroxyoctadecanoyl-[acp] => a (2E)-octadec-2-enoyl-[acp] + H2O | cytosol | - | predicted_A_nodosum_M_contig69_70_1_vs_LG29;predicted_Ecto_sp6_S_contig16_4422_1_vs_LG29;predicted_P_littoralis_Contig116_20_1_vs_LG29;predicted_F_serratus_M_contig326_10484_1_vs_LG29;predicted_D_dichotoma_M_contig1250_1968_1_vs_LG29;predicted_S_ischiensis_contig25_7880_1_vs_LG29;predicted_Ec_06_001380_1_vs_LG29;predicted_gene_593772_vs_LG29;predicted_S_latissima_F_contig394_11017_1_vs_LG29;predicted_E_fasciculatus_M_contig39_11955_1_vs_LG29;predicted_S_promiscuus_M_contig3_9452_1_vs_LG29;predicted_C_linearis_contig114_1592_1_vs_LG29;predicted_E_crouaniorum_2c_M_contig34_10417_1_vs_LG29 | -
6-O-mycolyl-trehalose-6-phosphatase | 6-O-α-mycolyl-trehalose 6-phosphate + H2O => α, α'-trehalose 6-α-mycolate + phosphate | cytosol | - | (UNPIN0066CG0320 and UNPIN0066CG0330 and UNPIN0006CG0530) or (UNPIN2021CG0010) or (UNPIN0062CG0270) or (UNPIN0509CG0030) or (UNPIN0188CG0230) or (UNPIN1165CG0030) or (UNPIN0057CG0190 and UNPIN0217CG0010 and UNPIN0726CG0100) or (UNPIN0066CG0320) or (UNPIN0048CG0230) or (UNPIN0006CG0530) or (UNPIN0066CG0330 and UNPIN0066CG0320) or (UNPIN0901CG0080) | -
6-O-cis-methoxy-mycolyl-trehalose-6-phosphatase | 6-O-cis-methoxy-mycolyl-trehalose 6-phosphate + H2O => trehalose-cis-methoxy-mono-mycolate + phosphate | cytosol | - | (UNPIN1165CG0030) or (UNPIN0057CG0190 and UNPIN0217CG0010 and UNPIN0726CG0100) or (UNPIN0066CG0320 and UNPIN0066CG0330 and UNPIN0006CG0530) or (UNPIN0062CG0270) or (UNPIN0066CG0320) or (UNPIN0048CG0230) or (UNPIN0006CG0530) or (UNPIN0509CG0030) or (UNPIN2021CG0010) or (UNPIN0066CG0330 and UNPIN0066CG0320) or (UNPIN0188CG0230) or (UNPIN0901CG0080) | -
6-O-trans-methoxy-mycolyl-trehalose-6-phosphatase | 6-O-trans-methoxy-mycolyl-trehalose 6-phosphate + H2O => trehalose-trans-methoxy-mono-mycolate + phosphate | cytosol | - | (UNPIN0066CG0330 and UNPIN0066CG0320) or (UNPIN0062CG0270) or (UNPIN0188CG0230) or (UNPIN1165CG0030) or (UNPIN0509CG0030) or (UNPIN0048CG0230) or (UNPIN0901CG0080) or (UNPIN0006CG0530) or (UNPIN2021CG0010) or (UNPIN0066CG0320 and UNPIN0066CG0330 and UNPIN0006CG0530) or (UNPIN0057CG0190 and UNPIN0217CG0010 and UNPIN0726CG0100) or (UNPIN0066CG0320) | -
6-O-cis-keto-mycolyl-trehalose-6-phosphatase | 6-O-cis-keto-mycolyl-trehalose 6-phosphate + H2O => trehalose-cis-keto-mono-mycolate + phosphate | cytosol | - | (UNPIN1165CG0030) or (UNPIN0066CG0330 and UNPIN0066CG0320) or (UNPIN2021CG0010) or (UNPIN0509CG0030) or (UNPIN0188CG0230) or (UNPIN0048CG0230) or (UNPIN0062CG0270) or (UNPIN0006CG0530) or (UNPIN0066CG0320) or (UNPIN0901CG0080) or (UNPIN0066CG0320 and UNPIN0066CG0330 and UNPIN0006CG0530) or (UNPIN0057CG0190 and UNPIN0217CG0010 and UNPIN0726CG0100) | -
6-O-trans-keto-mycolyl-trehalose-6-phosphatase | H2O + 6-O-trans-keto-mycolyl-trehalose 6-phosphate => trehalose-trans-keto-mono-mycolate + phosphate | cytosol | - | (UNPIN0066CG0330 and UNPIN0066CG0320) or (UNPIN1165CG0030) or (UNPIN2021CG0010) or (UNPIN0509CG0030) or (UNPIN0048CG0230) or (UNPIN0188CG0230) or (UNPIN0006CG0530) or (UNPIN0901CG0080) or (UNPIN0062CG0270) or (UNPIN0066CG0320 and UNPIN0066CG0330 and UNPIN0006CG0530) or (UNPIN0057CG0190 and UNPIN0217CG0010 and UNPIN0726CG0100) or (UNPIN0066CG0320) | -
cis-cyclopropane-Δ19-37-hydroxy-38-methyl-C57:1-[acp] synthase | S-adenosyl-L-methionine + a cis-delta19-37-methoxy-38-methyl-C57:1-[acp] => a cis-methoxy-C59-meroacyl-[acp] + S-adenosyl-L-homocysteine + H+ | cytosol | - | UNPIN0492CG0050 | -
cis-Δ21-39-hydroxy-40-methyl-C59:1-[acp] reductase | S-adenosyl-L-methionine + a cis-delta21-39-oxo-40-methyl-C59:1-[acp] => a cis-keto-C60-meroacyl-[acp] + S-adenosyl-L-homocysteine + H+ | cytosol | - | UNPIN0492CG0050 | -
cerotoyl-CoA carboxylase | ATP + cerotoyl-CoA + hydrogencarbonate => 2-carboxycerotoyl-CoA + ADP + phosphate + H+ | cytosol | - | (UNPIN0050CG0490) or (UNPIN0129CG0260) or (UNPIN2678CG0030 and UNPIN0050CG0490) or (UNPIN2640CG0020 and UNPIN1050CG0010 and UNPIN1122CG0080 and UNPIN2640CG0030) or (UNPIN0204CG0130) or (UNPIN2678CG0030 and UNPIN0050CG0490 and UNPIN0013CG0580) | -

Subsystem: mycolate biosynthesis